Pathway: Porphyrin metabolism - Botrimarina mediterranea
KEGG pathway bmei00860
Organism: Botrimarina mediterranea (Prokaryotes > Bacteria > Planctomycetota > Botrimarina)
Projected from a reference pathway through KEGG orthologs, so not all of it need apply to this organism.
Class: Metabolism > Metabolism of cofactors and vitamins

[Heme biosynthesis, bacteria, glutamyl-tRNA => coproporphyrin III => heme (module M00926, complete in this genome)]
1) L-Glutamyl-tRNA(Glu) => (S)-4-Amino-5-oxopentanoate. L-Glutamyl-tRNA(Glu) + NADPH + H+ <=> (S)-4-Amino-5-oxopentanoate + tRNA(Glu) + NADP+ (R04109, EC 1.2.1.70). Catalysed by glutamyl-tRNA reductase: hemA (Spa11_46490).
2) (S)-4-Amino-5-oxopentanoate => 5-Aminolevulinate. 5-Aminolevulinate <=> (S)-4-Amino-5-oxopentanoate (R02272, EC 5.4.3.8). Catalysed by glutamate-1-semialdehyde 2,1-aminomutase: hemL (Spa11_13680), hemL1 (Spa11_28500).
3) 5-Aminolevulinate => Porphobilinogen. 2 5-Aminolevulinate <=> Porphobilinogen + 2 H2O (R00036, EC 4.2.1.24). Catalysed by porphobilinogen synthase: hemB (Spa11_17570).
4) Porphobilinogen => Hydroxymethylbilane. 4 Porphobilinogen + H2O <=> Hydroxymethylbilane + 4 Ammonia (R00084, EC 2.5.1.61). Catalysed by hydroxymethylbilane synthase: hemC (Spa11_08630).
5) Hydroxymethylbilane => Uroporphyrinogen III. Hydroxymethylbilane <=> Uroporphyrinogen III + H2O (R03165, EC 4.2.1.75). Catalysed by uroporphyrinogen III methyltransferase / synthase: nasF (Spa11_31360).
6) Uroporphyrinogen III => Coproporphyrinogen III. Uroporphyrinogen III <=> Coproporphyrinogen III + 4 CO2 (R03197, EC 4.1.1.37). Catalysed by uroporphyrinogen decarboxylase: hemE (Spa11_44230).
7) Coproporphyrinogen III => Coproporphyrin III. Coproporphyrinogen III + 3 Oxygen <=> Coproporphyrin III + 3 Hydrogen peroxide (R04178, EC 1.3.3.15). Catalysed by protoporphyrinogen/coproporphyrinogen III oxidase: hemY (Spa11_13240).
8) Coproporphyrin III => Fe-coproporphyrin III. Fe-coproporphyrin III + 2 H+ <=> Coproporphyrin III + Fe2+ (R11329, EC 4.99.1.9). Catalysed by protoporphyrin/coproporphyrin ferrochelatase: hemH (Spa11_12890).
9) Fe-coproporphyrin III => Heme. Fe-coproporphyrin III + 2 Hydrogen peroxide <=> Heme + 2 CO2 + 4 H2O (R11522, EC 1.3.98.5). Catalysed by hydrogen peroxide-dependent heme synthase: Spa11_17150.

[Heme biosynthesis, plants and bacteria, glutamate => heme (module M00121, partly present)]
1) L-Glutamate => L-Glutamyl-tRNA(Glu). tRNA(Glu) + L-Glutamate + ATP <=> L-Glutamyl-tRNA(Glu) + Diphosphate + AMP (R05578, EC 6.1.1.17). Catalysed by glutamyl-tRNA synthetase: gltX_1 (Spa11_03140), gltX_2 (Spa11_37050).
2) L-Glutamyl-tRNA(Glu) => (S)-4-Amino-5-oxopentanoate. Reaction R04109 (hemA), as in step 1 of module M00926.
3) (S)-4-Amino-5-oxopentanoate => 5-Aminolevulinate. Reaction R02272 (hemL, hemL1), as in step 2 of module M00926.
4) 5-Aminolevulinate => Porphobilinogen. Reaction R00036 (hemB), as in step 3 of module M00926.
5) Porphobilinogen => Hydroxymethylbilane. Reaction R00084 (hemC), as in step 4 of module M00926.
6) Hydroxymethylbilane => Uroporphyrinogen III. Reaction R03165 (nasF), as in step 5 of module M00926.
7) Uroporphyrinogen III => Coproporphyrinogen III. Reaction R03197 (hemE), as in step 6 of module M00926.
8) Coproporphyrinogen III => Protoporphyrinogen IX. Reaction R03220 or R06895. No gene is listed for this step.
9) Protoporphyrinogen IX => Protoporphyrin. Protoporphyrinogen IX + 3 Oxygen <=> Protoporphyrin + 3 Hydrogen peroxide (R03222, EC 1.3.3.4). Catalysed by protoporphyrinogen/coproporphyrinogen III oxidase: hemY.
10) Protoporphyrin => Heme. Protoporphyrin + Fe2+ <=> Heme + 2 H+ (R00310, EC 4.98.1.1). Catalysed by protoporphyrin/coproporphyrin ferrochelatase: hemH.

[Further reactions]
  Uroporphyrinogen III => Precorrin 2. 2 S-Adenosyl-L-methionine + Uroporphyrinogen III <=> 2 S-Adenosyl-L-homocysteine + Precorrin 2 (R03194, EC 2.1.1.107). Catalysed by uroporphyrinogen III methyltransferase / synthase: nasF.
  Cobalt-dihydro-precorrin 6 => Cobalt-precorrin 7. Cobalt-dihydro-precorrin 6 + S-Adenosyl-L-methionine <=> Cobalt-precorrin 7 + S-Adenosyl-L-homocysteine + CO2 (R07774, EC 2.1.1.196). Catalysed by precorrin-6B C5,15-methyltransferase / cobalt-precorrin-6B C5,C15-methyltransferase: cobL (Spa11_08500).
  Cobalt-precorrin 7 => Cobalt-precorrin 8. Cobalt-precorrin 7 + S-Adenosyl-L-methionine <=> Cobalt-precorrin 8 + S-Adenosyl-L-homocysteine (R07775, EC 2.1.1.289). Catalysed by precorrin-6B C5,15-methyltransferase / cobalt-precorrin-6B C5,C15-methyltransferase: cobL.
  Precorrin 6Y => Precorrin 8X. 2 S-Adenosyl-L-methionine + Precorrin 6Y <=> 2 S-Adenosyl-L-homocysteine + Precorrin 8X + CO2 (R05149, EC 2.1.1.132). Catalysed by precorrin-6B C5,15-methyltransferase / cobalt-precorrin-6B C5,C15-methyltransferase: cobL.
  Hydrogenobyrinate a,c diamide => Cob(II)yrinate a,c diamide. Hydrogenobyrinate a,c diamide + Cobalt ion + ATP + H2O <=> Cob(II)yrinate a,c diamide + Orthophosphate + ADP + H+ (R05227, EC 6.6.1.2). Catalysed by cobaltochelatase CobN: cobN (Spa11_42940).
  Cob(II)yrinate a,c diamide => Adenosyl cobyrinate a,c diamide. 2 ATP + 2 Cob(II)yrinate a,c diamide + [Reduced NADPH---hemoprotein reductase] <=> 2 Triphosphate + 2 Adenosyl cobyrinate a,c diamide + [Oxidized NADPH---hemoprotein reductase] (R12184, EC 2.5.1.17). Catalysed by cob(I)alamin adenosyltransferase: yvqK (Spa11_41650).
  Cob(I)yrinate a,c diamide => Adenosyl cobyrinate a,c diamide. Cob(I)yrinate a,c diamide + ATP <=> Adenosyl cobyrinate a,c diamide + Triphosphate (R05220, EC 2.5.1.17). Catalysed by cob(I)alamin adenosyltransferase: yvqK.
  Uroporphyrinogen I => Coproporphyrinogen I. Uroporphyrinogen I <=> Coproporphyrinogen I + 4 CO2 (R04972, EC 4.1.1.37). Catalysed by uroporphyrinogen decarboxylase: hemE.
  Protoporphyrin => Magnesium protoporphyrin. ATP + Protoporphyrin + Magnesium cation + H2O <=> ADP + Orthophosphate + Magnesium protoporphyrin + 2 H+ (R03877, EC 6.6.1.1). Catalysed by magnesium chelatase subunit I: Spa11_29390.
  Fe2+ => Fe3+. Oxygen + 4 Fe2+ + 4 H+ <=> 4 Fe3+ + 2 H2O (R00078, EC 1.16.3.1). Catalysed by bacterioferritin: Spa11_16610.
  Heme => Heme O. Heme + H2O + trans,trans-Farnesyl diphosphate <=> Heme O + Diphosphate (R07411, EC 2.5.1.141). Catalysed by heme o synthase: ctaB2 (Spa11_30660).
  Heme O => Heme A. Heme O + H2O + 2 Acceptor <=> Heme A + 2 Reduced acceptor (R07412, EC 1.17.99.9). Catalysed by heme a synthase: ctaA (Spa11_30670).
  Cob(I)alamin => Cobamide coenzyme. ATP + Cob(I)alamin <=> Triphosphate + Cobamide coenzyme (R01492, EC 2.5.1.17). Catalysed by cob(I)alamin adenosyltransferase: yvqK.
  Cobinamide => Adenosyl cobinamide. ATP + Cobinamide <=> Triphosphate + Adenosyl cobinamide (R07268, EC 2.5.1.17). Catalysed by cob(I)alamin adenosyltransferase: yvqK.

[Modules complete in this genome]
  Heme biosynthesis, bacteria, glutamyl-tRNA => coproporphyrin III => heme (M00926)
